# Peptidoglycan biosynthesis - Fodinisporobacter ferrooxydans
KEGG pathway ffe00550
Organism: Fodinisporobacter ferrooxydans (Prokaryotes > Bacteria > Bacilli > Fodinisporobacter)
Derived from the reference map by orthology, which does not show that the pathway is active here.
Only part of this genome's gene assignments is listed here.
Class: Metabolism > Glycan biosynthesis and metabolism

[Reactions]
- UDP-N-acetyl-alpha-D-glucosamine => UDP-N-acetyl-3-(1-carboxyvinyl)-D-glucosamine. Phosphoenolpyruvate + UDP-N-acetyl-alpha-D-glucosamine <=> UDP-N-acetyl-3-(1-carboxyvinyl)-D-glucosamine + Orthophosphate (R00660, EC 2.5.1.7). Catalysed by UDP-N-acetylglucosamine 1-carboxyvinyltransferase: murA (LSG31_04715), murA (LSG31_14690).
- UDP-N-acetyl-3-(1-carboxyvinyl)-D-glucosamine => UDP-N-acetylmuramate. UDP-N-acetylmuramate + NAD+ <=> UDP-N-acetyl-3-(1-carboxyvinyl)-D-glucosamine + NADH + H+ (R03191, EC 1.3.1.98). Catalysed by UDP-N-acetylmuramate dehydrogenase: murB (LSG31_14685).
- UDP-N-acetylmuramate => UDP-N-acetylmuramoyl-L-alanine. ATP + UDP-N-acetylmuramate + L-Alanine <=> ADP + Orthophosphate + UDP-N-acetylmuramoyl-L-alanine (R03193, EC 6.3.2.8). Catalysed by UDP-N-acetylmuramate--alanine ligase: murC (LSG31_20285).
- UDP-N-acetylmuramoyl-L-alanine => UDP-N-acetylmuramoyl-L-alanyl-D-glutamate. ATP + UDP-N-acetylmuramoyl-L-alanine + D-Glutamate <=> ADP + Orthophosphate + UDP-N-acetylmuramoyl-L-alanyl-D-glutamate (R02783, EC 6.3.2.9). Catalysed by UDP-N-acetylmuramoylalanine--D-glutamate ligase: murD (LSG31_14670).
- UDPMurNAc(oyl-L-Ala-D-gamma-Glu-L-Lys-D-Ala-D-Ala) + di-trans,poly-cis-Undecaprenyl phosphate => MurAc(oyl-L-Ala-D-gamma-Glu-L-Lys-D-Ala-D-Ala)-diphospho-undecaprenol. UDPMurNAc(oyl-L-Ala-D-gamma-Glu-L-Lys-D-Ala-D-Ala) + di-trans,poly-cis-Undecaprenyl phosphate <=> UMP + MurAc(oyl-L-Ala-D-gamma-Glu-L-Lys-D-Ala-D-Ala)-diphospho-undecaprenol (R05629, EC 2.7.8.13). Catalysed by phospho-N-acetylmuramoyl-pentapeptide-transferase: mraY (LSG31_14665).
- MurAc(oyl-L-Ala-D-gamma-Glu-L-Lys-D-Ala-D-Ala)-diphospho-undecaprenol => Undecaprenyl-diphospho-N-acetylmuramoyl-(N-acetylglucosamine)-L-alanyl-gamma-D-glutamyl-L-lysyl-D-alanyl-D-alanine. MurAc(oyl-L-Ala-D-gamma-Glu-L-Lys-D-Ala-D-Ala)-diphospho-undecaprenol + UDP-N-acetyl-alpha-D-glucosamine <=> Undecaprenyl-diphospho-N-acetylmuramoyl-(N-acetylglucosamine)-L-alanyl-gamma-D-glutamyl-L-lysyl-D-alanyl-D-alanine + UDP (R05662, EC 2.4.1.227). Catalysed by UDP-N-acetylglucosamine--N-acetylmuramyl-(pentapeptide) pyrophosphoryl-undecaprenol N-acetylglucosamine transferase: murG (LSG31_14680).
- UDP-N-acetylmuramoyl-L-alanyl-D-glutamyl-6-carboxy-L-lysyl-D-alanyl-D-alanine + di-trans,poly-cis-Undecaprenyl phosphate => Undecaprenyl-diphospho-N-acetylmuramoyl-L-alanyl-D-glutamyl-meso-2,6-diaminopimeloyl-D-alanyl-D-alanine. UDP-N-acetylmuramoyl-L-alanyl-D-glutamyl-6-carboxy-L-lysyl-D-alanyl-D-alanine + di-trans,poly-cis-Undecaprenyl phosphate <=> UMP + Undecaprenyl-diphospho-N-acetylmuramoyl-L-alanyl-D-glutamyl-meso-2,6-diaminopimeloyl-D-alanyl-D-alanine (R05630, EC 2.7.8.13). Catalysed by phospho-N-acetylmuramoyl-pentapeptide-transferase: mraY.
- Undecaprenyl-diphospho-N-acetylmuramoyl-L-alanyl-D-glutamyl-meso-2,6-diaminopimeloyl-D-alanyl-D-alanine => Undecaprenyl-diphospho-N-acetylmuramoyl-(N-acetylglucosamine)-L-alanyl-D-glutamyl-meso-2,6-diaminopimeloyl-D-alanyl-D-alanine. Undecaprenyl-diphospho-N-acetylmuramoyl-L-alanyl-D-glutamyl-meso-2,6-diaminopimeloyl-D-alanyl-D-alanine + UDP-N-acetyl-alpha-D-glucosamine <=> Undecaprenyl-diphospho-N-acetylmuramoyl-(N-acetylglucosamine)-L-alanyl-D-glutamyl-meso-2,6-diaminopimeloyl-D-alanyl-D-alanine + UDP (R05032, EC 2.4.1.227). Catalysed by UDP-N-acetylglucosamine--N-acetylmuramyl-(pentapeptide) pyrophosphoryl-undecaprenol N-acetylglucosamine transferase: murG.
- UDP-N-acetyl-3-(1-carboxyvinyl)-D-glucosamine => UDP-N-acetylmuramate. UDP-N-acetylmuramate + NADP+ <=> UDP-N-acetyl-3-(1-carboxyvinyl)-D-glucosamine + NADPH + H+ (R03192, EC 1.3.1.98). Catalysed by UDP-N-acetylmuramate dehydrogenase: murB.
- trans,trans-Farnesyl diphosphate => di-trans,poly-cis-Undecaprenyl diphosphate. trans,trans-Farnesyl diphosphate + 8 Isopentenyl diphosphate <=> di-trans,poly-cis-Undecaprenyl diphosphate + 8 Diphosphate (R06447, EC 2.5.1.31). Catalysed by undecaprenyl diphosphate synthase: LSG31_15975.

[Other genes on the map]
- spoVE (LSG31_14675): peptidoglycan glycosyltransferase [K03588; EC 2.4.99.28]
- ftsW (LSG31_21855): peptidoglycan glycosyltransferase [K03588; EC 2.4.99.28]
- mrdA (LSG31_15260): penicillin-binding protein 2 [K05515; EC 3.4.16.4]
- mrdA (LSG31_16540): penicillin-binding protein 2 [K05515; EC 3.4.16.4]
